# RNA biosynthesis > transcriptional regulation > Homeobox  transcription factor superfamily > transcription factor (zf-HD)

Organism: Oryza sativa ssp. indica
Source: MapMan bin assignment (PLAZA 5.0)

Genes assigned to this bin (9):
OsR498G0917446900.01, OsR498G0917645800.01, OsR498G0306940300.01, OsR498G1119356300.01, OsR498G1220862500.01, OsR498G0816316600.01, OsR498G0101603800.01, OsR498G0917449000.01, OsR498G0816164300.01

Identifier: 15.5.3.12
Parent bin: RNA biosynthesis > transcriptional regulation > Homeobox  transcription factor superfamily
